Cell-Cell communication

Organism: Dictyostelium discoideum
Source: Reactome R-DDI-1500931

Inferred computationally, by protein orthology, from the curated human pathway; names of forms and residue numbers follow that pathway's proteins.

Evidence (PubMed): 17766183, 1616050, 16691243, 12598678, 18837673, 20554646

Child pathways:
- Cell junction organization

Genes (sub-pathways included) (4): ChLim, DDB_G0271356, lrrA, vasp